Plant reproduction > flowering > photoperiod pathway > transcriptional co-activator (FBH)
Arabidopsis thaliana, MapMan bin assignment (MapMan store resource 532)

Identifier: 28.1.1.2
Parent bin: Plant reproduction > flowering > photoperiod pathway

Genes assigned to this bin (3):
- FBH1 (basic helix-loop-helix (bHLH) DNA-binding superfamily protein)
- FBH2 (basic helix-loop-helix (bHLH) DNA-binding superfamily protein)
- FBH3 (basic helix-loop-helix (bHLH) DNA-binding superfamily protein)
